Pathway: Homologous recombination - Streptomyces mobaraensis
KEGG pathway smob03440
Organism: Streptomyces mobaraensis (Prokaryotes > Bacteria > Actinomycetota > Streptomyces)
The steps and any description are KEGG's general ones. This genome's genes are matched to them by orthology.
Only part of this genome's gene assignments is listed here.
Class: Genetic Information Processing > Replication and repair

Homologous recombination (HR) is essential for the accurate repair of DNA double-strand breaks (DSBs), potentially lethal lesions. HR takes place in the late S-G2 phase of the cell cycle and involves the generation of a single-stranded region of DNA, followed by strand invasion, formation of a Holliday junction, DNA synthesis using the intact strand as a template, branch migration and resolution. It is investigated that RecA/Rad51 family proteins play a central role. The breast cancer susceptibility protein Brca2 and the RecQ helicase BLM (Bloom syndrome mutated) are tumor suppressors that maintain genome integrity, at least in part, through HR.

[Genes]
* J7W19_24005: polyribonucleotide nucleotidyltransferase [K00962; EC 2.7.7.8]
* ruvC (J7W19_05095): crossover junction endodeoxyribonuclease RuvC [K01159; EC 3.1.21.10]
* dnaB (J7W19_16250): replicative DNA helicase [K02314; EC 5.6.2.3]
* J7W19_09980: DNA primase [K02316; EC 2.7.7.101]
* dnaE (J7W19_08035): DNA polymerase III subunit alpha [K02337; EC 2.7.7.7]
* dnaN (J7W19_16090): DNA polymerase III subunit beta [K02338; EC 2.7.7.7]
* holA (J7W19_10390): DNA polymerase III subunit delta [K02340; EC 2.7.7.7]
* J7W19_17585: DNA polymerase III subunit delta' [K02341; EC 2.7.7.7]
* J7W19_05180: 3'-5' exonuclease [K02342; EC 2.7.7.7]
* J7W19_07035: DEDDh family exonuclease [K02342; EC 2.7.7.7]
* J7W19_25210: 3'-5' exonuclease [K02342; EC 2.7.7.7]
* J7W19_17130: DNA polymerase III subunit gamma and tau [K02343; EC 2.7.7.7]
* J7W19_10975: single-stranded DNA-binding protein [K03111]
* J7W19_16230: single-stranded DNA-binding protein [K03111]
* J7W19_30105: exonuclease SbcCD subunit D [K03547]
* ruvA (J7W19_05090): Holliday junction branch migration protein RuvA [K03550]
* ruvB (J7W19_05085): Holliday junction branch migration DNA helicase RuvB [K03551; EC 5.6.2.4]
* recA (J7W19_24155): recombination protein RecA [K03553]
* recX (J7W19_24160): regulatory protein [K03565]
* J7W19_11250: ATP-dependent RecD-like DNA helicase [K03581; EC 3.1.11.5]
* recO (J7W19_10220): DNA repair protein RecO (recombination protein O) [K03584]
* recF (J7W19_16080): DNA replication and repair protein RecF [K03629]
* recN (J7W19_06745): DNA repair protein RecN (Recombination protein N) [K03631]
* recQ (J7W19_13370): DNA helicase RecQ [K03654; EC 5.6.2.4]
* J7W19_24355: RecQ family ATP-dependent DNA helicase [K03654; EC 5.6.2.4]
* recG (J7W19_23390): ATP-dependent DNA helicase RecG [K03655; EC 5.6.2.4]
* pcrA (J7W19_19655): DNA helicase PcrA [K03657; EC 5.6.2.4]
* J7W19_21415: UvrD-helicase domain-containing protein [K03657; EC 5.6.2.4]
* J7W19_21435: UvrD-helicase domain-containing protein [K03657; EC 5.6.2.4]
* J7W19_04875: primosomal protein N' [K04066; EC 5.6.2.4]
* recR (J7W19_17140): recombination protein RecR [K06187]
